Isoleucine biosynthesis from threonine

Organism: Cucumis sativus
Source: Plant Reactome R-CSA-1119460; GO: L-isoleucine biosynthetic process (GO:1901705)

Inferred computationally, by protein orthology, from the curated rice pathway; names of forms and residue numbers follow that pathway's proteins.

Part of: Amino acid biosynthesis

Steps in order:

1. threonine ammonia-lyase
Equation: L-Thr -> 2OBUTA + NH3
Location: cytosol
Catalyst: Homologues of cysteine synthase (LOC_OS03G50510.1), threonine deaminase activity (EC 4.3.1.19)
Where:
  L-Thr = L-threonine zwitterion
  2OBUTA = 2-oxobutanoate
  Homologues of cysteine synthase (LOC_OS03G50510.1) = any of LOC101205446, LOC101205445, LOC101205680, LOC101205909
Leads to: step 2

2. acetolactate synthase
Equation: 2OBUTA + PYR -> 2-aceto-2-hydroxy-butyrate + CO2
Location: cytosol
Catalyst: acetolactate synthase, acetolactate synthase activity (EC 2.2.1.6)
Where:
  PYR = pyruvate
  2-aceto-2-hydroxy-butyrate = (S)-2-acetyl-2-hydroxybutanoic acid
  acetolactate synthase = any of Homologues of ACT domain containing protein (LOC_OS11G14950.1), Homologues of ACT domain containing protein (LOC_OS02G39570.1), Homologues of Indole-3-pyruvic acid decarboxylase (LOC_OS07G49250.1), Csa_6G134340, Homologues of tartronate-semialdehyde synthase
  Homologues of ACT domain containing protein (LOC_OS11G14950.1) = any of Csa_1G652230, Csa_1G652240, Csa_1G652220
  Homologues of ACT domain containing protein (LOC_OS02G39570.1) = any of Csa_1G652230, Csa_1G652240, Csa_1G652220, Csa_5G013280
  Homologues of Indole-3-pyruvic acid decarboxylase (LOC_OS07G49250.1) = any of LOC101217304, Csa_4G312240, LOC101207963, LOC101207348, Csa_4G312270
  Homologues of tartronate-semialdehyde synthase = any of LOC101217304, Csa_4G312240, LOC101207963, LOC101207348, Csa_4G312270
Leads to: step 3

3. ketol-acid reductoisomerase
Equation: 2-aceto-2-hydroxy-butyrate + NADPH + H+ -> 2,3-dihydroxy-3-methylvalerate + NADP+
Location: cytosol
Catalyst: LOC101213336, ketol-acid reductoisomerase activity (EC 1.1.1.86)
Where:
  2,3-dihydroxy-3-methylvalerate = (2R,3R)-2,3-dihydroxy-3-methylpentanoic acid
Leads to: step 4

4. dihydroxy-acid dehydratase
Equation: 2,3-dihydroxy-3-methylvalerate -> 2-keto-3-methyl-valerate + H2O
Location: cytosol
Catalyst: LOC101217323, dihydroxy-acid dehydratase activity (EC 4.2.1.9)
Where:
  2-keto-3-methyl-valerate = (S)-3-methyl-2-oxovaleric acid
Leads to: step 5

5. branched-chain amino acid aminotransferase
Equation: 2-keto-3-methyl-valerate + L-Glu -> L-Ile + 2OG
Location: cytosol
Catalyst: LOC101217437, branched-chain-amino-acid:2-oxoglutarate transaminase activity (EC 2.6.1.42)
Where:
  L-Glu = L-glutamate(1-)
  L-Ile = L-isoleucine zwitterion
  2OG = 2-oxoglutarate(2-)

Members (17): Csa_1G652220, Csa_1G652230, Csa_1G652240, Csa_4G312240, Csa_4G312270, Csa_5G013280, Csa_6G134340, LOC101205445, LOC101205446, LOC101205680, LOC101205909, LOC101207348, LOC101207963, LOC101213336, LOC101217304, LOC101217323, LOC101217437